Organism: Schleiferilactobacillus perolens DSM 12744. Proteins placed by automatic annotation (unreviewed entries).

Sub-pathway: D-ribose 5-phosphate from beta-D-ribopyranose
Step 2 of 2: ribokinase (EC 2.7.1.15). Genes: rbsK (FD09_GL000166, A0A0R1N2H1), rbsK (FD09_GL000365, A0A0R1N8N0)
  D-ribose + ATP = D-ribose 5-phosphate + ADP + H(+) [RHEA:13697]

Pathway: D-ribose degradation (carbohydrate metabolism) in Schleiferilactobacillus perolens DSM 12744.
